EMBL GEMs Hyphomicrobium sulfonivorans WDL6: Transport, Outer Membrane Porin
Organism: Hyphomicrobium sulfonivorans WDL6
63 reactions and 5 genes.
The model file names no subsystems; reactions are grouped by the subsystem or pathway that their identifiers have in BiGG, VMH, KEGG or MetaCyc, so a group may be only a fragment of its pathway.

reaction | equation | compartment | EC | gene rule | PMID
ACtex: Acetate transport via diffusion (extracellular to periplasm) | Acetate [extracellular space] <-> Acetate [periplasm] | several | - | WP_068464243.1 | -
ADEtex: Adenine transport via diffusion (extracellular to periplasm) | Adenine [extracellular space] <-> Adenine [periplasm] | several | - | - | -
AKGtex: Alpha-ketoglutarate transport via diffusion (extracellular to periplasm) | 2-Oxoglutarate [extracellular space] <-> 2-Oxoglutarate [periplasm] | several | - | - | -
ASPtex: L-aspartate transport via diffusion (extracellular to periplasm) | L-Aspartate [extracellular space] <-> L-Aspartate [periplasm] | several | - | - | -
BUTSO3tex: Butanesulfonate transport via diffusion (extracellular to periplasm) | Butanesulfonate [extracellular space] <-> Butanesulfonate [periplasm] | several | - | WP_068464243.1 | -
BUTtex: Butyrate transport via diffusion (extracellular to periplasm) | Butyrate (n-C4:0) [extracellular space] <-> Butyrate (n-C4:0) [periplasm] | several | - | WP_068464243.1 | -
CA2tex: Calcium (Ca+2) transport via diffusion (extracellular to periplasm) | Calcium [extracellular space] <-> Calcium [periplasm] | several | 3.6.3.8 | WP_068464243.1 | -
CD2tex: Cadmium (Cd+2) transport via diffusion (extracellular to periplasm) | Cadmium [extracellular space] <-> Cadmium [periplasm] | several | - | WP_068464243.1 | -
CITtex: Citrate transport via diffusion (extracellular to periplasm) | Citrate [extracellular space] <-> Citrate [periplasm] | several | - | WP_068460290.1 | -
CLtex: Chloride (Cl-1) transport via diffusion (extracellular to periplasm) | Chloride [extracellular space] <-> Chloride [periplasm] | several | - | WP_068464243.1 | -
CO2tex: CO2 transport via diffusion (extracellular to periplasm) | CO2 [extracellular space] <-> CO2 [periplasm] | several | - | WP_068464243.1 | -
COBALT2tex: Cobalt (Co+2) transport via diffusion (extracellular to periplasm) | Co2+ [extracellular space] <-> Co2+ [periplasm] | several | - | WP_068464243.1 | -
CU2tex: Copper (Cu+2) transport via diffusion (extracellular to periplasm) | Cu2+ [extracellular space] <-> Cu2+ [periplasm] | several | - | WP_068464243.1 | -
DCAtex: Decanoate transport via diffusion (extracellular to periplasm) | Decanoate (n-C10:0) [extracellular space] <-> Decanoate (n-C10:0) [periplasm] | several | - | - | -
D_LACtex: D-lactate transport via diffusion (extracellular to periplasm) | D-Lactate [extracellular space] <-> D-Lactate [periplasm] | several | - | - | -
ETHSO3tex: Ethanesulfonate transport via diffusion (extracellular to periplasm) | Ethanesulfonate [extracellular space] <-> Ethanesulfonate [periplasm] | several | - | WP_068464243.1 | -
ETOHtex: Ethanol transport via diffusion (extracellular to periplasm) | Ethanol [extracellular space] <-> Ethanol [periplasm] | several | - | WP_068464243.1 | -
FE2tex: Iron (II) transport via diffusion (extracellular to periplasm) | Fe2+ [extracellular space] <-> Fe2+ [periplasm] | several | - | WP_068464243.1 | -
FE3tex: Iron (III) transport via diffusion (extracellular to periplasm) | Fe3+ [extracellular space] <-> Fe3+ [periplasm] | several | - | WP_068464243.1 | -
FORtex: Formate transport via diffusion (extracellular to periplasm) | Formate [extracellular space] <-> Formate [periplasm] | several | - | WP_068464243.1 | -
FUMtex: Fumarate transport via diffusion (extracellular to periplasm) | Fumarate [extracellular space] <-> Fumarate [periplasm] | several | - | - | -
GALBDtex: Beta D-galactose transport via diffusion (extracellular to periplasm) | Beta D-Galactose [extracellular space] <-> Beta D-Galactose [periplasm] | several | - | - | -
GALtex: D-galactose transport via diffusion (extracellular to periplasm) | D-Galactose [extracellular space] <-> D-Galactose [periplasm] | several | - | - | -
GLCtex: Glucose transport via diffusion (extracellular to periplasm) | D-Glucose [extracellular space] <-> D-Glucose [periplasm] | several | - | WP_068462407.1 | -
GLCURtex: D-glucuronat transport via diffusion (extracellular to periplasm) | D-Glucuronate [extracellular space] <-> D-Glucuronate [periplasm] | several | - | WP_068464243.1 | -
GLYCtex: Glycerol transport via diffusion (extracellular to periplasm) | Glycerol [extracellular space] <-> Glycerol [periplasm] | several | - | WP_068462407.1 or WP_068464243.1 | -
H2Otex: H2O transport via diffusion (extracellular to periplasm) | H2O [extracellular space] <-> H2O [periplasm] | several | - | WP_068460319.1 or WP_068464243.1 (can also be spontaneous) | -
H2tex: Hydrogen transport via diffusion (extracellular to periplasm) | H2 [extracellular space] <-> H2 [periplasm] | several | - | WP_068464243.1 | -
HIStex: L-histidine transport via diffusion (extracellular to periplasm) | L-Histidine [extracellular space] <-> L-Histidine [periplasm] | several | - | WP_083509526.1 | -
Htex: Proton transport via diffusion (extracellular to periplasm) | H+ [extracellular space] <-> H+ [periplasm] | several | - | WP_068464243.1 | -
HYXNtex: Hypoxanthine transport via diffusion (extracellular to periplasm) | Hypoxanthine [extracellular space] <-> Hypoxanthine [periplasm] | several | - | WP_068464243.1 | -
ILEtex: L-isoleucine transport via diffusion (extracellular to periplasm) | L-Isoleucine [extracellular space] <-> L-Isoleucine [periplasm] | several | - | WP_068464243.1 | -
ISETACtex: Isethionate transport via diffusion (extracellular to periplasm) | Isethionic acid [extracellular space] <-> Isethionic acid [periplasm] | several | - | WP_068464243.1 | -
Ktex: Potassium transport via diffusion (extracellular to periplasm) | Potassium [extracellular space] <-> Potassium [periplasm] | several | - | WP_068464243.1 | -
LEUtex: L-leucine transport via diffusion (extracellular to periplasm) | L-Leucine [extracellular space] <-> L-Leucine [periplasm] | several | - | WP_068464243.1 | -
L_LACtex: L-lactate transport via diffusion (extracellular to periplasm) | L-Lactate [extracellular space] <-> L-Lactate [periplasm] | several | - | - | -
MALDtex: D-Malate transport via diffusion (extracellular to periplasm) | D-Malate [extracellular space] <-> D-Malate [periplasm] | several | - | - | -
MALtex: Malate transport via diffusion (extracellular to periplasm) | L-Malate [extracellular space] <-> L-Malate [periplasm] | several | - | - | -
MEOHtex: Methanol transport via diffusion (extracellular to periplasm) | Methanol [extracellular space] <-> Methanol [periplasm] | several | - | WP_068464243.1 | -
MG2tex: Magnesium (Mg+2) transport via diffusion (extracellular to periplasm) | Magnesium [extracellular space] <-> Magnesium [periplasm] | several | - | WP_068464243.1 | -
MNtex: Manganese (Mn+2) transport via diffusion (extracellular to periplasm) | Mn2+ [extracellular space] <-> Mn2+ [periplasm] | several | - | WP_068464243.1 | -
MOBDtex: Molybdate transport via diffusion (extracellular to periplasm) | Molybdate [extracellular space] <-> Molybdate [periplasm] | several | - | WP_068464243.1 | -
MSO3tex: Methanesulfonate transport via diffusion (extracellular to periplasm) | Methanesulfonate [extracellular space] <-> Methanesulfonate [periplasm] | several | - | WP_068464243.1 | -
NAtex: Sodium transport via diffusion (extracellular to periplasm) | Sodium [extracellular space] <-> Sodium [periplasm] | several | - | WP_068464243.1 | -
NH4tex: Ammonia transport via diffusion (extracellular to periplasm) | Ammonium [extracellular space] <-> Ammonium [periplasm] | several | - | WP_068464243.1 (can also be spontaneous) | -
NI2tex: Nickel transport via diffusion (extracellular to periplasm) | Nickel [extracellular space] <-> Nickel [periplasm] | several | - | WP_068464243.1 | -
NO2tex: Nitrite transport via diffusion (extracellular to periplasm) | Nitrite [extracellular space] <-> Nitrite [periplasm] | several | - | WP_068464243.1 | -
OAAtex: Oxaloacetate transport via diffusion extracellular to periplasm | Oxaloacetate [extracellular space] <-> Oxaloacetate [periplasm] | several | 5.3.2.2 | - | -
OCTAtex: Octanoate transport via diffusion (extracellular to periplasm) | Octanoate (n-C8:0) [extracellular space] <-> Octanoate (n-C8:0) [periplasm] | several | - | - | -
OROTtex: Orotate transport via diffusion (extracellular to periplasm) | Orotate [extracellular space] <-> Orotate [periplasm] | several | - | - | -
PItex: Phosphate transport via diffusion (extracellular to periplasm) | Phosphate [extracellular space] <-> Phosphate [periplasm] | several | - | WP_068464243.1 | -
PPAtex: Propionate transport via diffusion | Propionate (n-C3:0) [extracellular space] <-> Propionate (n-C3:0) [periplasm] | several | - | WP_068464243.1 | -
PPPNtex: 3-phenylpropionate transport via diffusion (extracellular to periplasm) | Phenylpropanoate [extracellular space] <-> Phenylpropanoate [periplasm] | several | - | - | -
PROGLYtex: L-Prolinylglycine transport via diffusion (extracellular to periplasm) | L-Prolinylglycine [extracellular space] <-> L-Prolinylglycine [periplasm] | several | - | - | -
PYRtex: Pyruvate transport via diffusion (extracellular to periplasm) | Pyruvate [extracellular space] <-> Pyruvate [periplasm] | several | - | WP_068464243.1 | -
SO3tex: Sulfite transport via diffusion (extracellular to periplasm) | Sulfite [extracellular space] <-> Sulfite [periplasm] | several | - | WP_068464243.1 | -
SO4tex: Sulfate transport via diffusion (extracellular to periplasm) | Sulfate [extracellular space] <-> Sulfate [periplasm] | several | - | WP_068464243.1 | -
SULFACtex: Sulfoaceate transport via diffusion (extracellular to periplasm) | Sulfoacetate [extracellular space] <-> Sulfoacetate [periplasm] | several | - | WP_068464243.1 | -
TARTRDtex: D-tartrate transport via diffusion (extracellular to periplasm) | D-tartrate [extracellular space] <-> D-tartrate [periplasm] | several | - | - | -
TAURtex: Taurine transport via diffusion (extracellular to periplasm) | Taurine [extracellular space] <-> Taurine [periplasm] | several | - | WP_068464243.1 | -
TSULtex: Thiosulfate transport via diffusion (extracellular to periplasm) | Thiosulfate [extracellular space] <-> Thiosulfate [periplasm] | several | - | WP_068464243.1 | -
VALtex: L-valine transport via diffusion (extracellular to periplasm) | L-Valine [extracellular space] <-> L-Valine [periplasm] | several | - | WP_068464243.1 | -
Zn2tex: Zinc (Zn+2) transport via diffusion (extracellular to periplasm) | Zinc [extracellular space] <-> Zinc [periplasm] | several | - | WP_068464243.1 | -

Genes: WP_068464243.1, WP_068460290.1, WP_068462407.1, WP_068460319.1, WP_083509526.1